Organism: Mus musculus (translated from human by orthology)
Evidence: text mining, prediction, high-throughput screens or automatic expansion of pathway diagrams; not curated as such by hand

Text-mined or predicted regulation:
- Transcription factors without a cited paper, each regulates transcription of [this gene product]: Cebpa, Ctcf, E2f4, Esr1, Ets1, Fos, Foxa1, Foxp1, Gata2, Gata3, Hnf4a, Spi1, Stat1, Tfap2c [PAZAR, DoRothEA confidence D]; Gata1, Hmbox1, Zfp217 [ReMap, DoRothEA confidence D]

Target: Suco
Identifier: Q8C341
Protein name: SUN domain-containing ossification factor